One subsystem of Paraburkholderia_fungorum_MAG_04__testmultiplegenomes_RAST_fbamodel_SEED_model (TheMEMOLab/SalmonMicrobialGenomeAtlas_SMGA), a genome-scale metabolic model of Paraburkholderia fungorum: 6 reactions and 5 genes.
The model file names no subsystems; reactions are grouped by the subsystem or pathway that their identifiers have in BiGG, VMH, KEGG or MetaCyc, so a group may be only a fragment of its pathway.

reaction | equation | compartment | EC | gene rule | PMID
sn-Glycero-3-phosphocholine glycerophosphohydrolase | H2O + Glycerophosphocholine -> H+ + Glycerol-3-phosphate + Choline | cytosol_0 | 3.1.4.2, 3.1.4.46 | Paraburkholderia_fungorum_MAG_04__testmultiplegenomes.RAST.CDS.6389 | -
sn-Glycerol-3-phosphate:NADP+ 2-oxidoreductase | NADP + Glycerol-3-phosphate <-> NADPH + H+ + Glycerone-phosphate | cytosol_0 | 1.1.1.94 | Paraburkholderia_fungorum_MAG_04__testmultiplegenomes.RAST.CDS.6362 | -
sn-Glycerol-3-phosphate:NAD+ 2-oxidoreductase | NAD + Glycerol-3-phosphate <-> NADH + H+ + Glycerone-phosphate | cytosol_0 | 1.1.1.8, 1.1.1.94 | Paraburkholderia_fungorum_MAG_04__testmultiplegenomes.RAST.CDS.6362 | -
sn-Glycerol-3-phosphate:(acceptor) 2-oxidoreductase | FAD + H+ + Glycerol-3-phosphate <-> Glycerone-phosphate + FADH2 | cytosol_0 | 1.1.5.3, 1.1.99.5 | Paraburkholderia_fungorum_MAG_04__testmultiplegenomes.RAST.CDS.5932 | -
sn-Glycero-3-phosphoethanolamine glycerophosphohydrolase | H2O + Glycerophosphoethanolamine -> H+ + Glycerol-3-phosphate + Aminoethanol | cytosol_0 | 3.1.4.2, 3.1.4.46 | Paraburkholderia_fungorum_MAG_04__testmultiplegenomes.RAST.CDS.6389 | -
ethanolamine ammonia lyase acetaldehyde forming | Aminoethanol -> NH3 + Acetaldehyde | cytosol_0 | 4.3.1.7 | Paraburkholderia_fungorum_MAG_04__testmultiplegenomes.RAST.CDS.6899 or Paraburkholderia_fungorum_MAG_04__testmultiplegenomes.RAST.CDS.6898 | -

Subsystem: Glycerophospholipid metabolism